Organism: Phellinidium pouzarii. Proteins placed by automatic annotation (unreviewed entries).

Sub-pathway: malonyl-CoA from acetyl-CoA
Step 1 of 1: biotin carboxylase (EC 6.3.4.14); acetyl-CoA carboxylase (EC 6.4.1.2). Genes: EW145_g4734 (A0A4S4L2E1)
  N(6)-biotinyl-L-lysyl-[protein] + hydrogencarbonate + ATP = N(6)-carboxybiotinyl-L-lysyl-[protein] + ADP + phosphate + H(+) [RHEA:13501]
  hydrogencarbonate + acetyl-CoA + ATP = malonyl-CoA + ADP + phosphate + H(+) [RHEA:11308]

Pathway: malonyl-CoA biosynthesis (lipid metabolism) in Phellinidium pouzarii.
